Phospholipid metabolism in Rubritalea squalenifaciens DSM 18772

Class: Lipid metabolism. Proteins placed by automatic annotation (unreviewed entries).

Member: acyl phosphate:glycerol-3-phosphate acyltransferase (EC 2.3.1.275). Genes: plsY (SAMN02745181_1874, A0A1M6IP86)
  an acyl phosphate + sn-glycerol 3-phosphate = a 1-acyl-sn-glycero-3-phosphate + phosphate [RHEA:34075]
Member: phosphate acyltransferase (EC 2.3.1.274). Genes: plsX (SAMN02745181_2681, A0A1M6MBP7)
  a fatty acyl-[ACP] + phosphate = an acyl phosphate + holo-[ACP] [RHEA:42292]
